A KEGG organism pathway
Organism: Psychrobacter arcticus (Prokaryotes > Bacteria > other Gammaproteobacteria > Psychrobacter)
Derived from the reference map by orthology, which does not show that the pathway is active here.

Reaction sequence 1:
1) L-Aspartate => Iminoaspartate. L-Aspartate + Oxygen <=> Iminoaspartate + Hydrogen peroxide (R00481, EC 1.4.3.16). Catalysed by L-aspartate oxidase: nadB (Psyc_0631).
2) Iminoaspartate => Quinolinate. Quinolinate + 2 H2O + Orthophosphate <=> Iminoaspartate + Glycerone phosphate (R04292, EC 2.5.1.72). Catalysed by quinolinate synthase: nadA (Psyc_0632).
3) Quinolinate => Nicotinate D-ribonucleotide. Nicotinate D-ribonucleotide + Diphosphate + CO2 <=> Quinolinate + 5-Phospho-alpha-D-ribose 1-diphosphate (R03348, EC 2.4.2.19). Catalysed by nicotinate-nucleotide pyrophosphorylase (carboxylating): nadC (Psyc_0634).
4) Nicotinate D-ribonucleotide <=> Deamino-NAD+. ATP + Nicotinate D-ribonucleotide <=> Diphosphate + Deamino-NAD+ (R03005, EC 2.7.7.1, 2.7.7.18). Catalysed by nicotinate-nucleotide adenylyltransferase: nadD (Psyc_0195); bifunctional NMN adenylyltransferase/nudix hydrolase: nadR (Psyc_1913).
5) Deamino-NAD+ => NAD+. ATP + Deamino-NAD+ + L-Glutamine + H2O <=> AMP + Diphosphate + NAD+ + L-Glutamate (R00257, EC 6.3.5.1). Catalysed by NAD+ synthase (glutamine-hydrolysing): nadE (Psyc_0270).

Further reactions:
- Succinate semialdehyde => Succinate. Succinate semialdehyde + NAD+ + H2O <=> Succinate + NADH + H+ (R00713, EC 1.2.1.16). Catalysed by succinate-semialdehyde dehydrogenase / glutarate-semialdehyde dehydrogenase: Psyc_0808.
- Succinate semialdehyde => Succinate. Succinate semialdehyde + NADP+ + H2O <=> Succinate + NADPH + H+ (R00714, EC 1.2.1.16, 1.2.1.79). Catalysed by succinate-semialdehyde dehydrogenase / glutarate-semialdehyde dehydrogenase: Psyc_0808.
- Nicotinate D-ribonucleotide <=> Nicotinate. Nicotinate D-ribonucleotide + Diphosphate + ADP + Orthophosphate <=> Nicotinate + 5-Phospho-alpha-D-ribose 1-diphosphate + ATP + H2O + H+ (R01724, EC 6.3.4.21). Catalysed by nicotinate phosphoribosyltransferase: pncB (Psyc_1293).
- Nicotinate D-ribonucleotide => Nicotinate D-ribonucleoside. Nicotinate D-ribonucleotide + H2O <=> Nicotinate D-ribonucleoside + Orthophosphate (R03346, EC 3.1.3.5). Catalysed by 5'-nucleotidase: Psyc_1962; 5'/3'-nucleotidase: Psyc_0689.
- Deamino-NAD+ => Nicotinate D-ribonucleotide. Deamino-NAD+ + H2O <=> AMP + Nicotinate D-ribonucleotide (R03004, EC 3.6.1.22, 3.6.1.9). Catalysed by NAD+ diphosphatase: Psyc_0831; nucleoside triphosphate diphosphatase: Psyc_0112.
- NAD+ => Nicotinamide D-ribonucleotide. NAD+ + H2O <=> AMP + Nicotinamide D-ribonucleotide (R00103, EC 3.6.1.22, 3.6.1.9). Catalysed by NAD+ diphosphatase: Psyc_0831; nucleoside triphosphate diphosphatase: Psyc_0112.
- Nicotinamide D-ribonucleotide <=> NAD+. ATP + Nicotinamide D-ribonucleotide <=> Diphosphate + NAD+ (R00137, EC 2.7.7.1, 2.7.7.18). Catalysed by nicotinate-nucleotide adenylyltransferase: nadD; bifunctional NMN adenylyltransferase/nudix hydrolase: nadR.
- NAD+ => NADP+. ATP + NAD+ <=> ADP + NADP+ (R00104, EC 2.7.1.23). Catalysed by NAD+ kinase: Psyc_1465.
- NAD+ <=> NADP+. NADPH + NAD+ <=> NADP+ + NADH (R00112, EC 1.6.1.1). Catalysed by NAD(P) transhydrogenase: sthA (Psyc_1333).
- NAD+ <=> NADP+. NADPH + NAD+ + H+ <=> NADP+ + NADH + H+ (R13176, EC 7.1.1.1). Catalysed by proton-translocating NAD(P)+ transhydrogenase subunit alpha: Psyc_0555, pntA (Psyc_0556); proton-translocating NAD(P)+ transhydrogenase subunit beta: pntB (Psyc_0557).
- Nicotinamide D-ribonucleotide <=> Nicotinamide. Nicotinamide D-ribonucleotide + Diphosphate <=> Nicotinamide + 5-Phospho-alpha-D-ribose 1-diphosphate (R01271, EC 2.4.2.12). Catalysed by nicotinamide phosphoribosyltransferase: Psyc_1914.
- Nicotinamide D-ribonucleotide => Nicotinamide-beta-riboside. Nicotinamide D-ribonucleotide + H2O <=> Nicotinamide-beta-riboside + Orthophosphate (R02323, EC 3.1.3.5). Catalysed by 5'-nucleotidase: Psyc_1962; 5'/3'-nucleotidase: Psyc_0689.

This pathway is Nicotinate and nicotinamide metabolism - Psychrobacter arcticus.
KEGG pathway par00760
Class: Metabolism > Metabolism of cofactors and vitamins

Modules complete in this genome:
- NAD biosynthesis, aspartate => quinolinate => NAD (M00115)
